Starch and sucrose metabolism - Billgrantia diversa
KEGG pathway hamc00500
Organism: Billgrantia diversa (Prokaryotes > Bacteria > other Gammaproteobacteria > Billgrantia)
Genes are placed on KEGG's reference pathway by orthology. The organism may not use every step.
Class: Metabolism > Carbohydrate metabolism

Trehalose biosynthesis, D-glucose-1P => trehalose (module M00565, partly present):
Step 1: D-Glucose 1-phosphate => ADP-glucose. Reaction R00948. No gene is listed for this step.
Step 2: ADP-glucose => Amylose. ADP-glucose + Amylose <=> ADP + Amylose (R02421, EC 2.4.1.21). Catalysed by starch synthase: glgA (HNO52_15695).
Step 3: Amylose <=> Starch (R02110, EC 2.4.1.18). Catalysed by 1,4-alpha-glucan branching enzyme: glgB (HNO52_15735).
Step 4: Starch => Maltodextrin. Starch + n H2O <=> (n+1) Maltodextrin (R11261, EC 3.2.1.68). Catalysed by isoamylase: glgX (HNO52_15720).
Step 5: Maltodextrin <=> 1-alpha-D-[(1->4)-alpha-D-Glucosyl](n-1)-alpha-D-glucopyranoside (R01824, EC 5.4.99.15). Catalysed by (1->4)-alpha-D-glucan 1-alpha-D-glucosylmutase: treY (HNO52_15710).
Step 6: 1-alpha-D-[(1->4)-alpha-D-Glucosyl](n-1)-alpha-D-glucopyranoside => alpha,alpha-Trehalose. 1-alpha-D-[(1->4)-alpha-D-Glucosyl](n-1)-alpha-D-glucopyranoside + H2O <=> alpha,alpha-Trehalose + Maltodextrin (R11256, EC 3.2.1.141). Catalysed by maltooligosyltrehalose trehalohydrolase: treZ (HNO52_15700).

Further reactions:
D-Glucose 1-phosphate => UDP-glucose. UTP + D-Glucose 1-phosphate <=> Diphosphate + UDP-glucose (R00289, EC 2.7.7.9). Catalysed by UTP--glucose-1-phosphate uridylyltransferase: galU (HNO52_10475).
Starch => D-Glucose 1-phosphate. Starch + Orthophosphate <=> Amylose + D-Glucose 1-phosphate (R02111, EC 2.4.1.1). Catalysed by 4-alpha-glucanotransferase: malQ (HNO52_15705).
D-Glucose 1-phosphate <=> D-Glucose 6-phosphate (R08639, EC 5.4.2.2). Catalysed by phosphomannomutase / phosphoglucomutase: HNO52_02435.
D-Glucose 1-phosphate => CDP-glucose. CTP + D-Glucose 1-phosphate <=> Diphosphate + CDP-glucose (R00956, EC 2.7.7.33). Catalysed by glucose-1-phosphate cytidylyltransferase: rfbF (HNO52_12825).
D-Glucose => D-Glucose 6-phosphate. ATP + D-Glucose <=> ADP + D-Glucose 6-phosphate (R00299, EC 2.7.1.2). Catalysed by glucokinase: glk (HNO52_15455).
D-Glucose 6-phosphate <=> D-Fructose 6-phosphate (R00771, EC 5.3.1.9). Catalysed by glucose-6-phosphate isomerase: pgi (HNO52_14790), pgi (HNO52_19785).
alpha-Maltose 1-phosphate => Amylose. alpha-Maltose 1-phosphate + Amylose(n) <=> Orthophosphate + Amylose(n+2) (R09994, EC 2.4.99.16). Catalysed by starch synthase (maltosyl-transferring): HNO52_15725.
Starch <=> Dextrin + Maltose (R02112, EC 3.2.1.1). Catalysed by maltose alpha-D-glucosyltransferase / alpha-amylase: treS (HNO52_15730).
Maltose => D-Glucose. Maltose + H2O <=> 2 D-Glucose (R00028, EC 3.2.1.20). Catalysed by alpha-glucosidase: HNO52_15860, HNO52_17230.
Maltose <=> alpha,alpha-Trehalose (R01557, EC 5.4.99.16). Catalysed by maltose alpha-D-glucosyltransferase / alpha-amylase: treS.
Maltose => D-Glucose + Amylose. Amylose + n D-Glucose <=> n Maltose (R05196, EC 2.4.1.25). Catalysed by 4-alpha-glucanotransferase: malQ.
Maltodextrin => Maltose. Maltodextrin + H2O <=> Maltose (R11262, EC 3.2.1.1). Catalysed by maltose alpha-D-glucosyltransferase / alpha-amylase: treS.
Sucrose => D-Glucose + D-Fructose. Sucrose + H2O <=> D-Fructose + D-Glucose (R00801, EC 3.2.1.20). Catalysed by alpha-glucosidase: HNO52_15860, HNO52_17230.
D-Fructose => D-Fructose 6-phosphate. ATP + D-Fructose <=> ADP + D-Fructose 6-phosphate (R00760, EC 2.7.1.4). Catalysed by fructokinase: HNO52_15475.
